Organism: Tripterygium wilfordii
Source: MapMan bin assignment (PLAZA 5.0)

Genes assigned to this bin (1):
- TWI36G0105

MapMan bin: Multi-process regulation > TOR (Target Of Rapamycin) signalling > TORC complex > regulatory component LST8
Identifier: 27.10.1.3
Parent bin: Multi-process regulation > TOR (Target Of Rapamycin) signalling > TORC complex
